Organism: Glycine soja

Inferred computationally, by protein orthology, from the curated rice pathway; names of forms and residue numbers follow that pathway's proteins.

Steps:

Step 1. coumarinic acid-beta-D-glucoside+H2O->coumarinate+beta-D-glucose
Reaction: coumarinic acid-beta-D-glucoside + H2O -> coumarinate + beta-D-glucose
Takes place in: cytosol
Enzyme or catalyst: Homologues of Os3bglu7 - beta-glucosidase (LOC_OS03G49600.1), beta-glucosidase activity (EC 3.2.1.21)
Where:
  coumarinic acid-beta-D-glucoside = 2-(beta-D-glucosyloxy)-cis-cinnamic acid
  coumarinate = 2-(beta-D-glucosyloxy)-cis-cinnamate
  beta-D-glucose = D-glucopyranose
  Homologues of Os3bglu7 - beta-glucosidase (LOC_OS03G49600.1) = any of LOC114368790, LOC114418660

Participating genes (2): LOC114368790, LOC114418660

These steps make up the pathway: Coumarin biosynthesis (via 2-coumarate)
Plant Reactome R-GSO-1119284; GO: coumarin biosynthetic process (GO:0009805)

Parent pathway: Secondary metabolism